# Solute transport > primary active transport > P-type ATPase superfamily > P1 family

Organism: Daucus carota
Source: MapMan bin assignment (PLAZA 5.0)

Solute transport > primary active transport > P-type ATPase superfamily > P1 family > P1B-type heavy metal cation-transporting ATPase (HMA) (10):
DCAR_019821 DCAR_001233 DCAR_001240 DCAR_000605 DCAR_001287 DCAR_013543 DCAR_031554 DCAR_010852 DCAR_001239 DCAR_003767

Identifier: 24.1.2.1
Parent bin: Solute transport > primary active transport > P-type ATPase superfamily
Child terms with annotated genes: Solute transport > primary active transport > P-type ATPase superfamily > P1 family > P1B-type heavy metal cation-transporting ATPase (HMA) (10)
